Glutamate metabolism in Pedobacter oryzae DSM 19973
Subsystem of EMBL GEMs Pedobacter oryzae DSM 19973, a genome-scale metabolic model of Pedobacter oryzae DSM 19973. It holds 5 reactions and 6 genes.
The model file names no subsystems; reactions are grouped by the subsystem or pathway that their identifiers have in BiGG, VMH, KEGG or MetaCyc, so a group may be only a fragment of its pathway.

1. Glutaminase, EC 6.3.5.5
   L-Glutamine + H2O => L-Glutamate + Ammonium  (periplasm)
   Genes: WP_026896913.1

2. Glutamine synthetase, EC 6.3.1.2
   ATP + L-Glutamate + Ammonium => ADP + L-Glutamine + H+ + Phosphate  (cytosol)
   Genes: WP_026898353.1

3. Glutamate synthase (NADPH), EC 1.4.1.13
   2-Oxoglutarate + L-Glutamine + H+ + NADPH => 2 L-Glutamate + NADP+  (cytosol)
   Genes: WP_026898088.1 and WP_026898089.1

4. Glutamate dehydrogenase  NAD, EC 1.4.1.4
   L-Glutamate + H2O + NAD+ => 2-Oxoglutarate + H+ + NADH + Ammonium  (cytosol)
   Genes: WP_026899112.1

5. Glutamate dehydrogenase (NADP), EC 1.4.1.4
   L-Glutamate + H2O + NADP+ <=> 2-Oxoglutarate + H+ + NADPH + Ammonium  (cytosol)
   Genes: WP_026897448.1 or WP_026899112.1

Genes: WP_026898353.1, WP_026899112.1, WP_026897448.1, WP_026896913.1, WP_026898088.1, WP_026898089.1